Organism: Postia placenta MAD-698-R-SB12. Proteins placed by automatic annotation (unreviewed entries).

Member: tetrahydrofolate synthase (EC 6.3.2.17). Genes: POSPLADRAFT_1148342 (A0A1X6MVN4)
  (6S)-5,6,7,8-tetrahydrofolyl-(gamma-L-Glu)(n) + L-glutamate + ATP = (6S)-5,6,7,8-tetrahydrofolyl-(gamma-L-Glu)(n+1) + ADP + phosphate + H(+) [RHEA:10580]
Other members. Genes: POSPLADRAFT_1048453 (A0A1X6MUF7)

Pathway: tetrahydrofolylpolyglutamate biosynthesis (cofactor biosynthesis) in Postia placenta MAD-698-R-SB12.
